Ascorbate and aldarate metabolism - Macrosteles quadrilineatus (aster leafhopper)
KEGG pathway mqu00053
Organism: Macrosteles quadrilineatus (aster leafhopper) (Eukaryotes > Animals > Insects > other Insecta)
Derived from the reference map by orthology, which does not show that the pathway is active here.
Class: Metabolism > Carbohydrate metabolism

Ascorbate biosynthesis, animals, glucose-1P => ascorbate (module M00129, partly present)
1. D-Glucose 1-phosphate => UDP-glucose. UTP + D-Glucose 1-phosphate <=> Diphosphate + UDP-glucose (R00289, EC 2.7.7.9). Catalysed by UTP--glucose-1-phosphate uridylyltransferase: UGP (128992355).
2. UDP-glucose => UDP-glucuronate. UDP-glucose + H2O + 2 NAD+ <=> UDP-glucuronate + 2 NADH + 2 H+ (R00286, EC 1.1.1.22). Catalysed by UDPglucose 6-dehydrogenase: sgl (128994534).
3. UDP-glucuronate <=> beta-D-Glucuronoside. UDP-glucuronate + ROH <=> UDP + beta-D-Glucuronoside (R01383, EC 2.4.1.17). Catalysed by glucuronosyltransferase: 128981914, 128983963, 128985193, 128986467, 128987324, 128992253, 128996169, 128996375, 128996435, 128996463, 128996762, 128997117, 128998961, 128998981, 128999816, 129002100, 129002589, 129003329, 128999432.
4. beta-D-Glucuronoside => D-Glucuronate. H2O + beta-D-Glucuronoside <=> D-Glucuronate + Alcohol (R01478, EC 3.2.1.31). Catalysed by beta-glucuronidase: 128993758, 129000282, 129004483.
5. D-Glucuronate <=> L-Gulonate. L-Gulonate + NADP+ <=> D-Glucuronate + NADPH + H+ (R01481, EC 1.1.1.2). Catalysed by alcohol dehydrogenase (NADP+): 128982188, 128982808, 128984276, 129005625.
6. L-Gulonate <=> L-Gulono-1,4-lactone. L-Gulono-1,4-lactone + H2O <=> L-Gulonate (R02933, EC 3.1.1.17). Catalysed by gluconolactonase: 128983262, 128992221, 128992653, 128996104, 128998268, 128999486, 128999542, 129001463, 129001634, 129002355, 129005187.
7. L-Gulono-1,4-lactone => Ascorbate. Reaction R03184 then R00647 or R10053. No gene is listed for this step.

Further reactions
- myo-Inositol => D-Glucuronate. myo-Inositol + Oxygen <=> D-Glucuronate + H2O (R01184, EC 1.13.99.1). Catalysed by inositol oxygenase: 128997862, 128998753.
- UDP-glucuronate => D-Glucuronate. UDP-glucuronate + H2O <=> UDP + D-Glucuronate (R08615, EC 2.4.1.17). Catalysed by glucuronosyltransferase: 128981914, 128983963, 128985193, 128986467, 128987324, 128992253, 128996169, 128996375, 128996435, 128996463, 128996762, 128997117, 128998961, 128998981, 128999816, 129002100, 129002589, 129003329, 128999432.
- D-Glucuronolactone <=> D-Glucarate. D-Glucuronolactone + NAD+ + 2 H2O <=> D-Glucarate + NADH + H+ (R02957, EC 1.2.1.3). Catalysed by aldehyde dehydrogenase (NAD+): Aldh (128983244), 128983246; aldehyde dehydrogenase family 7 member A1: Aldh7A1 (128983319).
- 2,5-Dioxopentanoate <=> 2-Oxoglutarate. 2,5-Dioxopentanoate + NADP+ + H2O <=> 2-Oxoglutarate + NADPH + H+ (R00264, EC 1.2.1.3). Catalysed by aldehyde dehydrogenase (NAD+): Aldh, 128983246.
